Flp/Tad pili in Parviterribacteraceae bacterium J379

Genome GCA_024666565.1 (Actinomycetota); 5 of 12 orthologous groups present.

- CpaB, Flp/Tad pilus assembly protein CpaB/RcpC (COG3745): LRS13_15000 (UUY02021.1, 240 aa)
- CpaF, Flp/Tad pilus assembly ATPase CpaF/TadA (COG4962): LRS13_15010 (UUY02023.1, 345 aa)
- TadB, Flp/Tad pilus assembly platform protein TadB (COG4965): LRS13_15015 (UUY02024.1, 284 aa)
- TadC, Flp/Tad pilus assembly platform protein TadC (COG2064): LRS13_15020 (UUY02025.1, 284 aa)
- TadD, Flp/Tad pilus assembly pilotin TadD, contains TPR repeats (COG5010): LRS13_24455 (UUY03774.1, 281 aa)
Not found in this genome: CpaA (COG4960), CpaC (COG4964), CpaE (COG4963), Flp (COG3847), RcpB (COG6008), TadE (COG4961), TadF (COG6007)
